Phenylalanine metabolism - Trifolium pratense (red clover)
KEGG pathway tpra00360
Organism: Trifolium pratense (red clover) (Eukaryotes > Plants > Eudicots > Pea family)
Genes are placed on KEGG's reference pathway by orthology. The organism may not use every step.
Class: Metabolism > Amino acid metabolism

[Reactions]
* 5-Carboxy-2-pentenoyl-CoA => (3S)-3-Hydroxyadipyl-CoA. 5-Carboxy-2-pentenoyl-CoA + H2O <=> (3S)-3-Hydroxyadipyl-CoA (R06942, EC 4.2.1.17). Catalysed by enoyl-CoA hydratase: 123924656.
* (3S)-3-Hydroxyadipyl-CoA => 3-Oxoadipyl-CoA. (3S)-3-Hydroxyadipyl-CoA + NAD+ <=> 3-Oxoadipyl-CoA + NADH + H+ (R06941, EC 1.1.1.157). Catalysed by 3-hydroxybutyryl-CoA dehydrogenase: 123909864.
* Phenylpyruvate <=> L-Phenylalanine. L-Phenylalanine + 2-Oxoglutarate <=> Phenylpyruvate + L-Glutamate (R00694, EC 2.6.1.1, 2.6.1.5, 2.6.1.9). Catalysed by aspartate aminotransferase, chloroplastic: 123915562; tyrosine aminotransferase: 123895297; histidinol-phosphate aminotransferase: 123907135; aspartate aminotransferase, cytoplasmic: 123899378; aspartate aminotransferase, mitochondrial: 123905767; bifunctional aspartate aminotransferase and glutamate/aspartate-prephenate aminotransferase: 123915658.
* Phenylpyruvate => 2-Hydroxyphenylacetate. Phenylpyruvate + Oxygen <=> 2-Hydroxyphenylacetate + CO2 (R01372, EC 1.13.11.27). Catalysed by 4-hydroxyphenylpyruvate dioxygenase: 123882291, 123914451.
* Phenylpyruvate <=> 2-Hydroxy-3-phenylpropenoate (R01378, EC 5.3.2.1). Catalysed by phenylpyruvate tautomerase: 123888030, 123906039.
* 2-Phenylacetamide => Phenylacetic acid. 2-Phenylacetamide + H2O <=> Phenylacetic acid + Ammonia (R02540, EC 3.5.1.4). Catalysed by amidase: 123914246, 123914247, 123914248, 123914255, 123917355, 123924249.
* L-Phenylalanine => trans-Cinnamate. L-Phenylalanine <=> trans-Cinnamate + Ammonia (R00697, EC 4.3.1.24). Catalysed by phenylalanine ammonia-lyase: 123892914, 123892915, 123892916, 123907091, 123919623, 123923332.
* L-Phenylalanine => Phenethylamine. L-Phenylalanine <=> Phenethylamine + CO2 (R00699, EC 4.1.1.28). Catalysed by aromatic-L-amino-acid/L-tryptophan decarboxylase: 123889317.
* Phenethylamine <=> Phenylacetaldehyde. Phenethylamine + Oxygen + H2O <=> Phenylacetaldehyde + Ammonia + Hydrogen peroxide (R02613, EC 1.4.3.21). Catalysed by primary-amine oxidase: 123883136, 123883146, 123898592, 123899932, 123903899, 123908041, 123921343, 123923200, 123924476.
